L-rhamnose degradation in Thermoanaerobacterium aotearoense SCUT27

Class: Carbohydrate degradation. Proteins placed by automatic annotation (unreviewed entries).

Sub-pathway: glycerone phosphate from L-rhamnose
Step 1 of 3: L-rhamnose isomerase (EC 5.3.1.14). Genes: rhaA (V518_0026, W9ECK3)
  L-rhamnopyranose = L-rhamnulose [RHEA:23160]
